AGORA2 Kosakonia sacchari SP1: genome-scale metabolic model of Kosakonia sacchari SP1 (version 2.01)
AGORA2 reconstructs the metabolism of human-associated microbes: drafts from KBase/ModelSEED refined with the DEMETER pipeline (Heinken et al. 2023, PMID 36658342).

The model has 1889 reactions, 1550 metabolites and 969 genes. Metabolites by compartment: cytoplasm 1160, extracellular 195, periplasm 195.
Reactions are grouped by the subsystem they have in other AGORA2 strains.

Subsystems (reactions, genes):
- Transport, periplasmatic: 420, 0
- Exchange/demand reaction: 214, 101
- Glycerophospholipid metabolism: 191, 34
- Fatty acid synthesis: 120, 19
- Nucleotide interconversion: 75, 46
- Cell wall biosynthesis: 45, 26
- Glycolysis/gluconeogenesis: 36, 47
- Arginine and proline metabolism: 33, 30
- Vitamin B12 metabolism: 31, 27
- Lipopolysaccharide biosynthesis: 30, 19
- Respiration: 30, 11
- Pentose phosphate pathway: 30, 27
- Valine, leucine, and isoleucine metabolism: 29, 31
- Methionine and cysteine metabolism: 26, 28
- Pyruvate metabolism: 26, 35
- Citric acid cycle: 25, 38
- Ubiquinone and other terpenoid-quinone biosynthesis: 24, 17
- Folate metabolism: 24, 20
- Pyrimidine synthesis: 23, 18
- Glycine, serine, alanine, and threonine metabolism: 22, 28
- Starch and sucrose metabolism: 21, 19
- Peptide metabolism: 18, 6
- NAD metabolism: 18, 18
- Histidine metabolism: 18, 18
- Biotin metabolism: 17, 10
- Terpenoid backbone biosynthesis: 15, 9
- Fructose and mannose metabolism: 15, 13
- Vitamin B2 metabolism: 14, 13
- Vitamin B6 metabolism: 13, 17
- Pentose and glucuronate interconversions: 13, 14
- Aminosugar metabolism: 13, 11
- Purine synthesis: 13, 13
- Thiamine metabolism: 13, 14
- Drug metabolism: 12, 3
- CoA synthesis: 12, 11
- Pyrimidine catabolism: 12, 7
- Lysine metabolism: 11, 17
- Glutamate metabolism: 11, 15
- Alanine and aspartate metabolism: 11, 19
- Phenylalanine metabolism: 11, 22
- Purine catabolism: 10, 9
- Glyoxylate and dicarboxylate metabolism: 9, 16
- Tryptophan metabolism: 9, 11
- Heme synthesis: 9, 9
- Glutathione metabolism: 8, 12
- Fatty acid oxidation: 8, 11
- Galactose metabolism: 8, 9
- Butanoate metabolism: 7, 9
- Propanoate metabolism: 7, 10
- Urea cycle: 7, 9
- Sulfur metabolism: 7, 9
- Ascorbate and aldarate metabolism: 5, 3
- Tyrosine metabolism: 5, 13
- Unassigned: 5, 4
- Beta-alanine metabolism: 4, 4
- Nucleotide salvage pathway: 4, 4
- Others: 4, 7
- Cholesterol metabolism: 4, 3
- Tetrahydrobiopterin metabolism: 3, 2
- Plant polysaccharide degradation: 3, 1
- Inositol phosphate metabolism: 3, 2
- Nitrogen metabolism: 3, 4
- ROS detoxification: 3, 7
- Aminobenzoate degradation: 2, 2
- Biosynthesis of siderophore group nonribosomal peptides: 2, 3
- Nucleotide sugar metabolism: 2, 3
- tRNA Charging: 2, 2
- Selenoamino acid metabolism: 2, 2
- Carbon fixation pathways in prokaryotes: 1, 2
- Transport, extracellular: 1, 0
- Heparan sulfate degradation: 1, 2
- Miscellaneous: 1, 1
- Squalene and cholesterol synthesis: 1, 1
- Benzoate degradation: 1, 1
- Oxidative phosphorylation: 1, 1
- Lipoate metabolism: 1, 2
- Reactions with no subsystem: 1, 0